EMBL GEMs Chondromyces apiculatus DSM 436: Folate Metabolism
Organism: Chondromyces apiculatus DSM 436
9 reactions and 9 genes.
The model file names no subsystems; reactions are grouped by the subsystem or pathway that their identifiers have in BiGG, VMH, KEGG or MetaCyc, so a group may be only a fragment of its pathway.

1. Glycolaldehyde dehydrogenase, EC 1.2.1.21
   Glycolaldehyde + H2O + NAD+ → Glycolate + 2 H+ + NADH  (cytosol)
   Genes: WP_044246045.1

2. 2-amino-4-hydroxy-6-hydroxymethyldihydropteridine diphosphokinase
   ATP + 2 Amino 4 hydroxy 6 hydroxymethyl 7 8 dihydropteridine → AMP + H+ + 2 Amino 4 hydroxy 6 hydroxymethyl 7 8 dihydropteridine diphosphate  (cytosol)
   Genes: WP_044240098.1 or WP_044241116.1

3. Dihydropteroate synthase, EC 2.5.1.15
   4-Aminobenzoate + 2 Amino 4 hydroxy 6 hydroxymethyl 7 8 dihydropteridine diphosphate → Dihydropteroate + Diphosphate  (cytosol)
   Genes: WP_044240098.1 or WP_044245761.1

4. Formyltetrahydrofolate deformylase, EC 3.5.1.10
   10-Formyltetrahydrofolate + H2O → Formate + H+ + 5,6,7,8-Tetrahydrofolate  (cytosol)
   Genes: WP_044240336.1

5. Formate-tetrahydrofolate ligase, EC 6.3.4.3
   ATP + Formate + 5,6,7,8-Tetrahydrofolate → 10-Formyltetrahydrofolate + ADP + Phosphate  (cytosol)
   Genes: WP_044251387.1

6. Methenyltetrahydrofolate cyclohydrolase, EC 3.5.4.9
   H2O + 5,10-Methenyltetrahydrofolate ⇌ 10-Formyltetrahydrofolate + H+  (cytosol)
   Genes: WP_044236613.1 or WP_044251387.1

7. Glycine Cleavage System, EC 2.1.2.10
   Glycine + NAD+ + 5,6,7,8-Tetrahydrofolate → CO2 + 5,10-Methylenetetrahydrofolate + NADH + Ammonium  (cytosol)
   Genes: WP_044248975.1

8. Methylenetetrahydrofolate dehydrogenase (NADP), EC 1.5.1.5
   5,10-Methylenetetrahydrofolate + NADP+ ⇌ 5,10-Methenyltetrahydrofolate + NADPH  (cytosol)
   Genes: WP_044236613.1

9. 5 10 methylenetetrahydrofolatereductase  NADPH, EC 1.5.1.20
   2 H+ + 5,10-Methylenetetrahydrofolate + NADPH → 5-Methyltetrahydrofolate + NADP+  (cytosol)
   Genes: WP_081864820.1